A KEGG organism pathway
Organism: Mycobacterium tuberculosis H37Rv (Prokaryotes > Bacteria > Actinomycetota > Mycobacterium)
Genes are placed on KEGG's reference pathway by orthology. The organism may not use every step.

[Reactions]
  Propenoyl-CoA <=> 3-Hydroxypropionyl-CoA. 3-Hydroxypropionyl-CoA <=> Propenoyl-CoA + H2O (R03045, EC 4.2.1.17). Catalysed by enoyl-CoA hydratase: RVBD_1070c, RVBD_1472, RVBD_2486, RVBD_3039c; 3-hydroxyacyl-CoA dehydrogenase / enoyl-CoA hydratase / 3-hydroxybutyryl-CoA epimerase: RVBD_0860.
  3-Oxopropanoate => Acetyl-CoA. 3-Oxopropanoate + CoA + NAD+ <=> Acetyl-CoA + CO2 + NADH + H+ (R00705, EC 1.2.1.18, 1.2.1.27). Catalysed by malonate-semialdehyde dehydrogenase (acetylating) / methylmalonate-semialdehyde dehydrogenase: RVBD_0753c.
  3-Oxopropanoate => Acetyl-CoA. 3-Oxopropanoate + CoA + NADP+ <=> Acetyl-CoA + CO2 + NADPH + H+ (R00706, EC 1.2.1.18). Catalysed by malonate-semialdehyde dehydrogenase (acetylating) / methylmalonate-semialdehyde dehydrogenase: RVBD_0753c.
  beta-Alanine <=> 3-Oxopropanoate. beta-Alanine + 2-Oxoglutarate <=> 3-Oxopropanoate + L-Glutamate (R00908, EC 2.6.1.19). Catalysed by 4-aminobutyrate aminotransferase / (S)-3-amino-2-methylpropionate transaminase / 5-aminovalerate transaminase: RVBD_2589.
  beta-Alanine => Pantothenate. ATP + (R)-Pantoate + beta-Alanine <=> AMP + Diphosphate + Pantothenate (R02473, EC 6.3.2.1). Catalysed by pantoate--beta-alanine ligase: RVBD_3602c.
  L-Aspartate => beta-Alanine. L-Aspartate <=> beta-Alanine + CO2 (R00489, EC 4.1.1.11, 4.1.1.15). Catalysed by aspartate 1-decarboxylase: RVBD_3601c; glutamate decarboxylase: RVBD_3432c.
  3-Aminopropanal => beta-Alanine. 3-Aminopropanal + NAD+ + H2O <=> beta-Alanine + NADH + H+ (R00904, EC 1.2.1.3). Catalysed by aldehyde dehydrogenase (NAD+): RVBD_0147, RVBD_0223c, RVBD_0768.
  4-Aminobutyraldehyde => 4-Aminobutanoate. 4-Aminobutyraldehyde + NAD+ + H2O <=> 4-Aminobutanoate + NADH + H+ (R02549, EC 1.2.1.3). Catalysed by aldehyde dehydrogenase (NAD+): RVBD_0147, RVBD_0223c, RVBD_0768.

This pathway is beta-Alanine metabolism - Mycobacterium tuberculosis H37Rv.
KEGG pathway mtv00410
Class: Metabolism > Metabolism of other amino acids
